N-acetylneuraminate degradation in Sporofaciens musculi

Class: Amino-sugar metabolism. Proteins placed by automatic annotation (unreviewed entries).

Sub-pathway: D-fructose 6-phosphate from N-acetylneuraminate
Step 3 of 5: N-acylglucosamine-6-phosphate 2-epimerase (EC 5.1.3.9). Genes: nanE (GN277_20040, A0A7X3MJH9)
  an N-acyl-D-glucosamine 6-phosphate = an N-acyl-D-mannosamine 6-phosphate [RHEA:23932]
Step 5 of 5: glucosamine-6-phosphate deaminase (EC 3.5.99.6). Genes: nagB (GN277_26310, A0A7X3MLZ3)
  alpha-D-glucosamine 6-phosphate + H2O = beta-D-fructose 6-phosphate + NH4(+) [RHEA:12172]
